Schizosaccharomyces_pombe (Yeast-Species-GEMs, models): Reactions with no subsystem (part 4 of 10)
Organism: Schizosaccharomyces pombe
1679 reactions and 339 genes.

499. triglyceride (1-16:1, 2-16:1, 3-18:1) [endoplasmic reticulum membrane] SLIME rxn
   triglyceride (1-16:1, 2-16:1, 3-18:1) [endoplasmic reticulum membrane] → 0.829342 triglyceride backbone [endoplasmic reticulum membrane] + 0.508826 C16:1 chain [cytoplasm] + 0.282467 C18:1 chain [cytoplasm]
   Note: NOTES: pseudo-reaction part of the SLIMEr formalism (PR #112); units in mg/gDWh

500. triglyceride (1-16:1, 2-18:1, 3-18:1) [endoplasmic reticulum membrane] SLIME rxn
   triglyceride (1-16:1, 2-18:1, 3-18:1) [endoplasmic reticulum membrane] → 0.857395 triglyceride backbone [endoplasmic reticulum membrane] + 0.254413 C16:1 chain [cytoplasm] + 0.564934 C18:1 chain [cytoplasm]
   Note: NOTES: pseudo-reaction part of the SLIMEr formalism (PR #112); units in mg/gDWh

501. triglyceride (1-18:0, 2-16:1, 3-18:1) [endoplasmic reticulum membrane] SLIME rxn
   triglyceride (1-18:0, 2-16:1, 3-18:1) [endoplasmic reticulum membrane] → 0.859411 triglyceride backbone [endoplasmic reticulum membrane] + 0.254413 C16:1 chain [cytoplasm] + 0.284483 C18:0 chain [cytoplasm] + 0.282467 C18:1 chain [cytoplasm]
   Note: NOTES: pseudo-reaction part of the SLIMEr formalism (PR #112); units in mg/gDWh

502. triglyceride (1-18:0, 2-18:1, 3-18:1) [endoplasmic reticulum membrane] SLIME rxn
   triglyceride (1-18:0, 2-18:1, 3-18:1) [endoplasmic reticulum membrane] → 0.887465 triglyceride backbone [endoplasmic reticulum membrane] + 0.284483 C18:0 chain [cytoplasm] + 0.564934 C18:1 chain [cytoplasm]
   Note: NOTES: pseudo-reaction part of the SLIMEr formalism (PR #112); units in mg/gDWh

503. triglyceride (1-18:1, 2-16:1, 3-18:1) [endoplasmic reticulum membrane] SLIME rxn
   triglyceride (1-18:1, 2-16:1, 3-18:1) [endoplasmic reticulum membrane] → 0.857395 triglyceride backbone [endoplasmic reticulum membrane] + 0.254413 C16:1 chain [cytoplasm] + 0.564934 C18:1 chain [cytoplasm]
   Note: NOTES: pseudo-reaction part of the SLIMEr formalism (PR #112); units in mg/gDWh

504. triglyceride (1-18:1, 2-18:1, 3-18:1) [endoplasmic reticulum membrane] SLIME rxn
   triglyceride (1-18:1, 2-18:1, 3-18:1) [endoplasmic reticulum membrane] → 0.885449 triglyceride backbone [endoplasmic reticulum membrane] + 0.8474 C18:1 chain [cytoplasm]
   Note: NOTES: pseudo-reaction part of the SLIMEr formalism (PR #112); units in mg/gDWh

505. (1->3)-beta-D-glucan transport
   (1->3)-beta-D-glucan [cell envelope] ⇌ (1->3)-beta-D-glucan [cytoplasm]

506. 1D-myo-inositol 1-phosphate transport
   1D-myo-inositol 1-phosphate [endoplasmic reticulum] ⇌ 1D-myo-inositol 1-phosphate [cytoplasm]
   MetaNetX MNXR101573

507. myo-inositol 1-phosphatase, EC 3.1.3.25
   1D-myo-inositol 1-phosphate + H2O → myo-inositol + phosphate  (cytoplasm)
   KEGG R01185; MetaNetX MNXR101570
   Note: NOTES: added after Gapfilling;

508. 2-dehydro-3-deoxy-D-arabino-heptonate7-phohsphate transport
   7-phospho-2-dehydro-3-deoxy-D-arabino-heptonic acid [cytoplasm] ⇌ 7-phospho-2-dehydro-3-deoxy-D-arabino-heptonic acid [mitochondrion]
   MetaNetX MNXR94782

509. 2-dehydropantoate transport
   2-dehydropantoate [cytoplasm] ⇌ 2-dehydropantoate [mitochondrion]
   MetaNetX MNXR94793

510. 2-isopropylmalate transport
   2-isopropylmalate [cytoplasm] ⇌ 2-isopropylmalate [extracellular]

511. 2-isopropylmalate transport
   2-isopropylmalate [cytoplasm] ⇌ 2-isopropylmalate [mitochondrion]
   Genes: OAC1_SCHPO

512. 2-methyl-1-butanol transport
   2-methylbutanol [cytoplasm] ⇌ 2-methylbutanol [extracellular]
   MetaNetX MNXR94810

513. 2-methyl-1-butanol transport
   2-methylbutanol [cytoplasm] ⇌ 2-methylbutanol [mitochondrion]
   MetaNetX MNXR94810

514. 2-methylbutanal transport
   2-methylbutanal [cytoplasm] ⇌ 2-methylbutanal [extracellular]
   MetaNetX MNXR94809

515. 2-methylbutanal transport
   2-methylbutanal [cytoplasm] ⇌ 2-methylbutanal [mitochondrion]
   MetaNetX MNXR94809

516. 2-methylpropanal transport
   isobutyraldehyde [cytoplasm] ⇌ isobutyraldehyde [extracellular]
   MetaNetX MNXR94812

517. 2-methylpropanal transport
   isobutyraldehyde [cytoplasm] ⇌ isobutyraldehyde [mitochondrion]
   MetaNetX MNXR94812

518. 2-phenylethanol transport
   2-phenylethanol [extracellular] ⇌ 2-phenylethanol [cytoplasm]
   MetaNetX MNXR94828

519. 2-phenylethanol transport
   2-phenylethanol [mitochondrion] ⇌ 2-phenylethanol [cytoplasm]
   MetaNetX MNXR94828

520. 3-carboxy-4-methyl-2-oxopentanoate transport
   (2S)-2-isopropyl-3-oxosuccinate [cytoplasm] ⇌ (2S)-2-isopropyl-3-oxosuccinate [mitochondrion]
   MetaNetX MNXR94859

521. 3-methyl-oxopentanoate trasport
   (S)-3-methyl-2-oxopentanoate [extracellular] ⇌ (S)-3-methyl-2-oxopentanoate [cytoplasm]
   MetaNetX MNXR94926

522. 3-methyl-2-oxopentanoate transport
   (S)-3-methyl-2-oxopentanoate [cytoplasm] ⇌ (S)-3-methyl-2-oxopentanoate [mitochondrion]
   MetaNetX MNXR94926

523. 3-methylbutanal transport
   3-methylbutanal [cytoplasm] ⇌ 3-methylbutanal [extracellular]
   MetaNetX MNXR94913

524. 3-methylbutanal transport
   3-methylbutanal [cytoplasm] ⇌ 3-methylbutanal [mitochondrion]
   MetaNetX MNXR94913

525. 3-octaprenyl-4-hydroxybenzoate transport
   3-hexaprenyl-4-hydroxybenzoic acid [cytoplasm] ⇌ 3-hexaprenyl-4-hydroxybenzoic acid [mitochondrion]
   MetaNetX MNXR94966

526. 4-amino-5-hydroxymethyl-2-methylpyrimidine synthetase
   5'-phosphoribosyl-5-aminoimidazole + 2 H+ → 4-amino-5-hydroxymethyl-2-methylpyrimidine + glycolaldehyde + phosphate  (cytoplasm)
   Genes: NMT1_SCHPO
   MetaNetX MNXR95632

527. 4-hydroxy-2-oxoglutarate transport
   4-hydroxy-2-oxoglutarate [cytoplasm] ⇌ 4-hydroxy-2-oxoglutarate [mitochondrion]
   MetaNetX MNXR95001

528. 4-hydroxy-2-oxoglutarate transport
   4-hydroxy-2-oxoglutarate [cytoplasm] ⇌ 4-hydroxy-2-oxoglutarate [peroxisome]
   MetaNetX MNXR95001

529. 5-formethyltetrahydrofolate cyclo-ligase
   5-formyltetrahydrofolic acid + ATP → 5,10-methenyl-THF + ADP + phosphate  (mitochondrion)
   Genes: FTHC_SCHPO
   MetaNetX MNXR99668

530. 7,8-diaminononanoate transport
   7,8-diaminononanoate [extracellular] ⇌ 7,8-diaminononanoate [cytoplasm]

531. acetylcarnitine transport
   O-acetylcarnitine [peroxisome] → O-acetylcarnitine [cytoplasm]
   MetaNetX MNXR95412

532. adenine transport
   adenine [cytoplasm] ⇌ adenine [mitochondrion]
   MetaNetX MNXR95445

533. ADP transport
   ADP [cytoplasm] ⇌ ADP [nucleus]
   MetaNetX MNXR95484

534. ADP transport
   ADP [cytoplasm] ⇌ ADP [endoplasmic reticulum]
   MetaNetX MNXR95484

535. AMP transport
   AMP [nucleus] ⇌ AMP [cytoplasm]
   MetaNetX MNXR95830

536. ATP diffusion
   ATP [cytoplasm] ⇌ ATP [nucleus]
   MetaNetX MNXR96140

537. ATP transport
   ATP [cytoplasm] ⇌ ATP [endoplasmic reticulum]
   MetaNetX MNXR96140

538. bicarbonate formation
   carbon dioxide + H2O ⇌ bicarbonate + H+  (mitochondrion)
   MetaNetX MNXR100482

539. bicarbonate formation
   carbon dioxide + H2O ⇌ bicarbonate + H+  (nucleus)
   MetaNetX MNXR100482

540. bicarbonate transport
   bicarbonate [cytoplasm] ⇌ bicarbonate [nucleus]
   MetaNetX MNXR100484

541. bicarbonate formation
   carbon dioxide + H2O ⇌ bicarbonate + H+  (cytoplasm)
   Genes: CAN_SCHPO
   MetaNetX MNXR100482

542. bicarbonate formation
   carbon dioxide + H2O ⇌ bicarbonate + H+  (extracellular)
   MetaNetX MNXR100482

543. carnitine transport
   (R)-carnitine [cytoplasm] → (R)-carnitine [peroxisome]
   MetaNetX MNXR96906

544. carnitine-acetylcarnitine carrier
   (R)-carnitine [cytoplasm] + O-acetylcarnitine [peroxisome] → (R)-carnitine [peroxisome] + O-acetylcarnitine [cytoplasm]
   MetaNetX MNXR96898

545. ceramide transport
   ceramide-1 (C24) [Golgi] ⇌ ceramide-1 (C24) [endoplasmic reticulum]
   MetaNetX MNXR137412

546. ceramide-1 hydroxylase (24C), EC 1.-.-.-
   ceramide-1 (C24) + H+ + NADPH + oxygen → ceramide-2' (C24) + H2O + NADP(+)  (endoplasmic reticulum)
   Genes: SCS7_SCHPO
   MetaNetX MNXR126668

547. ceramide-2' (sphinganine:n-C24:0OH) transport
   ceramide-2' (C24) [endoplasmic reticulum] ⇌ ceramide-2' (C24) [Golgi]

548. IPC synthase (PI (1-16:0, 2-16:1) ceramide-2' (C24)), EC 2.-.-.-
   ceramide-2' (C24) [Golgi] + 1-phosphatidyl-1D-myo-inositol (1-16:0, 2-16:1) [Golgi membrane] → inositol-P-ceramide B' (C24) [Golgi] + diglyceride (1-16:0, 2-16:1) [Golgi membrane]
   Genes: KEI1_SCHPO and AUR1_SCHPO

549. inositol-P-ceramide B' (C24) [Golgi] SLIME rxn
   inositol-P-ceramide B' (C24) [Golgi] → 0.910264 inositol-P-ceramide backbone [Golgi] + 0.284483 C18:0 chain [cytoplasm] + 0.368644 C24:0 chain [cytoplasm]
   Note: NOTES: pseudo-reaction part of the SLIMEr formalism (PR #112); units in mg/gDWh

550. inositol-P-ceramide transport
   inositol-P-ceramide backbone [Golgi] → inositol-P-ceramide backbone [cytoplasm]
   Note: NOTES: pseudo-reaction part of the SLIMEr formalism (PR #112); units in mg/gDWh

551. IPC transport
   inositol-P-ceramide B' (C24) [Golgi] ⇌ inositol-P-ceramide B' (C24) [endoplasmic reticulum]

552. diglyceride (1-16:0, 2-16:1) transport, ER membrane-Golgi membrane
   diglyceride (1-16:0, 2-16:1) [endoplasmic reticulum membrane] ⇌ diglyceride (1-16:0, 2-16:1) [Golgi membrane]

553. IPC synthase (PI (1-16:1, 2-16:1) ceramide-2' (C24)), EC 2.-.-.-
   ceramide-2' (C24) [Golgi] + 1-phosphatidyl-1D-myo-inositol (1-16:1, 2-16:1) [Golgi membrane] → inositol-P-ceramide B' (C24) [Golgi] + diglyceride (1-16:1, 2-16:1) [Golgi membrane]
   Genes: KEI1_SCHPO and AUR1_SCHPO

554. diglyceride (1-16:1, 2-16:1) transport, ER membrane-Golgi membrane
   diglyceride (1-16:1, 2-16:1) [endoplasmic reticulum membrane] ⇌ diglyceride (1-16:1, 2-16:1) [Golgi membrane]

555. IPC synthase (PI (1-18:0, 2-16:1) ceramide-2' (C24)), EC 2.-.-.-
   ceramide-2' (C24) [Golgi] + 1-phosphatidyl-1D-myo-inositol (1-18:0, 2-16:1) [Golgi membrane] → inositol-P-ceramide B' (C24) [Golgi] + diglyceride (1-18:0, 2-16:1) [Golgi membrane]
   Genes: KEI1_SCHPO and AUR1_SCHPO

556. diglyceride (1-18:0, 2-16:1) transport, ER membrane-Golgi membrane
   diglyceride (1-18:0, 2-16:1) [endoplasmic reticulum membrane] ⇌ diglyceride (1-18:0, 2-16:1) [Golgi membrane]

557. IPC synthase (PI (1-18:1, 2-16:1) ceramide-2' (C24)), EC 2.-.-.-
   ceramide-2' (C24) [Golgi] + 1-phosphatidyl-1D-myo-inositol (1-18:1, 2-16:1) [Golgi membrane] → inositol-P-ceramide B' (C24) [Golgi] + diglyceride (1-18:1, 2-16:1) [Golgi membrane]
   Genes: KEI1_SCHPO and AUR1_SCHPO

558. diglyceride (1-18:1, 2-16:1) transport, ER membrane-Golgi membrane
   diglyceride (1-18:1, 2-16:1) [endoplasmic reticulum membrane] ⇌ diglyceride (1-18:1, 2-16:1) [Golgi membrane]

559. IPC synthase (PI (1-16:0, 2-18:1) ceramide-2' (C24)), EC 2.-.-.-
   ceramide-2' (C24) [Golgi] + 1-phosphatidyl-1D-myo-inositol (1-16:0, 2-18:1) [Golgi membrane] → inositol-P-ceramide B' (C24) [Golgi] + diglyceride (1-16:0, 2-18:1) [Golgi membrane]
   Genes: KEI1_SCHPO and AUR1_SCHPO

560. diglyceride (1-16:0, 2-18:1) transport, ER membrane-Golgi membrane
   diglyceride (1-16:0, 2-18:1) [endoplasmic reticulum membrane] ⇌ diglyceride (1-16:0, 2-18:1) [Golgi membrane]

561. IPC synthase (PI (1-16:1, 2-18:1) ceramide-2' (C24)), EC 2.-.-.-
   ceramide-2' (C24) [Golgi] + 1-phosphatidyl-1D-myo-inositol (1-16:1, 2-18:1) [Golgi membrane] → inositol-P-ceramide B' (C24) [Golgi] + diglyceride (1-16:1, 2-18:1) [Golgi membrane]
   Genes: KEI1_SCHPO and AUR1_SCHPO

562. diglyceride (1-16:1, 2-18:1) transport, ER membrane-Golgi membrane
   diglyceride (1-16:1, 2-18:1) [endoplasmic reticulum membrane] ⇌ diglyceride (1-16:1, 2-18:1) [Golgi membrane]

563. IPC synthase (PI (1-18:0, 2-18:1) ceramide-2' (C24)), EC 2.-.-.-
   ceramide-2' (C24) [Golgi] + 1-phosphatidyl-1D-myo-inositol (1-18:0, 2-18:1) [Golgi membrane] → inositol-P-ceramide B' (C24) [Golgi] + diglyceride (1-18:0, 2-18:1) [Golgi membrane]
   Genes: KEI1_SCHPO and AUR1_SCHPO

564. diglyceride (1-18:0, 2-18:1) transport, ER membrane-Golgi membrane
   diglyceride (1-18:0, 2-18:1) [endoplasmic reticulum membrane] ⇌ diglyceride (1-18:0, 2-18:1) [Golgi membrane]

565. IPC synthase (PI (1-18:1, 2-18:1) ceramide-2' (C24)), EC 2.-.-.-
   ceramide-2' (C24) [Golgi] + 1-phosphatidyl-1D-myo-inositol (1-18:1, 2-18:1) [Golgi membrane] → inositol-P-ceramide B' (C24) [Golgi] + diglyceride (1-18:1, 2-18:1) [Golgi membrane]
   Genes: KEI1_SCHPO and AUR1_SCHPO

566. diglyceride (1-18:1, 2-18:1) transport, ER membrane-Golgi membrane
   diglyceride (1-18:1, 2-18:1) [endoplasmic reticulum membrane] ⇌ diglyceride (1-18:1, 2-18:1) [Golgi membrane]

567. ceramide-2' (C24) [Golgi] SLIME rxn
   ceramide-2' (C24) [Golgi] → 0.668141 ceramide backbone [Golgi] + 0.284483 C18:0 chain [cytoplasm] + 0.368644 C24:0 chain [cytoplasm]
   Note: NOTES: pseudo-reaction part of the SLIMEr formalism (PR #112); units in mg/gDWh

568. ceramide transport
   ceramide backbone [Golgi] → ceramide backbone [cytoplasm]
   Note: NOTES: pseudo-reaction part of the SLIMEr formalism (PR #112); units in mg/gDWh

569. ceramide transport
   ceramide-2 (C24) [Golgi] ⇌ ceramide-2 (C24) [endoplasmic reticulum]
   MetaNetX MNXR137414

570. ceramide-3 synthase (24C), EC 1.-.-.-
   ceramide-2 (C24) + H+ + NADPH + oxygen → ceramide-3 (C24) + H2O + NADP(+)  (endoplasmic reticulum)
   Genes: SCS7_SCHPO
   MetaNetX MNXR126670

571. ceramide-4 synthase (24C), EC 1.-.-.-
   ceramide-3 (C24) + H+ + NADPH + oxygen → ceramide-4 (C24) + H2O + NADP(+)  (endoplasmic reticulum)
   Genes: SCS7_SCHPO
   MetaNetX MNXR126672

572. ceramide transport
   ceramide-4 (C24) [Golgi] ⇌ ceramide-4 (C24) [endoplasmic reticulum]

573. ceramide-3 (Phytosphingosine:n-C24:0OH) transport
   ceramide-3 (C24) [endoplasmic reticulum] ⇌ ceramide-3 (C24) [Golgi]

574. IPC synthase (PI (1-16:0, 2-16:1) ceramide-3 (C24)), EC 2.-.-.-
   ceramide-3 (C24) [Golgi] + 1-phosphatidyl-1D-myo-inositol (1-16:0, 2-16:1) [Golgi membrane] → inositol-P-ceramide C (C24) [Golgi] + diglyceride (1-16:0, 2-16:1) [Golgi membrane]
   Genes: KEI1_SCHPO and AUR1_SCHPO

575. inositol-P-ceramide C (C24) [Golgi] SLIME rxn
   inositol-P-ceramide C (C24) [Golgi] → 0.926263 inositol-P-ceramide backbone [Golgi] + 0.284483 C18:0 chain [cytoplasm] + 0.368644 C24:0 chain [cytoplasm]
   Note: NOTES: pseudo-reaction part of the SLIMEr formalism (PR #112); units in mg/gDWh

576. IPC transport
   inositol-P-ceramide C (C24) [Golgi] ⇌ inositol-P-ceramide C (C24) [endoplasmic reticulum]

577. IPC synthase (PI (1-16:1, 2-16:1) ceramide-3 (C24)), EC 2.-.-.-
   ceramide-3 (C24) [Golgi] + 1-phosphatidyl-1D-myo-inositol (1-16:1, 2-16:1) [Golgi membrane] → inositol-P-ceramide C (C24) [Golgi] + diglyceride (1-16:1, 2-16:1) [Golgi membrane]
   Genes: KEI1_SCHPO and AUR1_SCHPO

578. IPC synthase (PI (1-18:0, 2-16:1) ceramide-3 (C24)), EC 2.-.-.-
   ceramide-3 (C24) [Golgi] + 1-phosphatidyl-1D-myo-inositol (1-18:0, 2-16:1) [Golgi membrane] → inositol-P-ceramide C (C24) [Golgi] + diglyceride (1-18:0, 2-16:1) [Golgi membrane]
   Genes: KEI1_SCHPO and AUR1_SCHPO

579. IPC synthase (PI (1-18:1, 2-16:1) ceramide-3 (C24)), EC 2.-.-.-
   ceramide-3 (C24) [Golgi] + 1-phosphatidyl-1D-myo-inositol (1-18:1, 2-16:1) [Golgi membrane] → inositol-P-ceramide C (C24) [Golgi] + diglyceride (1-18:1, 2-16:1) [Golgi membrane]
   Genes: KEI1_SCHPO and AUR1_SCHPO

580. IPC synthase (PI (1-16:0, 2-18:1) ceramide-3 (C24)), EC 2.-.-.-
   ceramide-3 (C24) [Golgi] + 1-phosphatidyl-1D-myo-inositol (1-16:0, 2-18:1) [Golgi membrane] → inositol-P-ceramide C (C24) [Golgi] + diglyceride (1-16:0, 2-18:1) [Golgi membrane]
   Genes: KEI1_SCHPO and AUR1_SCHPO

581. IPC synthase (PI (1-16:1, 2-18:1) ceramide-3 (C24)), EC 2.-.-.-
   ceramide-3 (C24) [Golgi] + 1-phosphatidyl-1D-myo-inositol (1-16:1, 2-18:1) [Golgi membrane] → inositol-P-ceramide C (C24) [Golgi] + diglyceride (1-16:1, 2-18:1) [Golgi membrane]
   Genes: KEI1_SCHPO and AUR1_SCHPO

582. IPC synthase (PI (1-18:0, 2-18:1) ceramide-3 (C24)), EC 2.-.-.-
   ceramide-3 (C24) [Golgi] + 1-phosphatidyl-1D-myo-inositol (1-18:0, 2-18:1) [Golgi membrane] → inositol-P-ceramide C (C24) [Golgi] + diglyceride (1-18:0, 2-18:1) [Golgi membrane]
   Genes: KEI1_SCHPO and AUR1_SCHPO

583. IPC synthase (PI (1-18:1, 2-18:1) ceramide-3 (C24)), EC 2.-.-.-
   ceramide-3 (C24) [Golgi] + 1-phosphatidyl-1D-myo-inositol (1-18:1, 2-18:1) [Golgi membrane] → inositol-P-ceramide C (C24) [Golgi] + diglyceride (1-18:1, 2-18:1) [Golgi membrane]
   Genes: KEI1_SCHPO and AUR1_SCHPO

584. ceramide-3 (C24) [Golgi] SLIME rxn
   ceramide-3 (C24) [Golgi] → 0.684141 ceramide backbone [Golgi] + 0.284483 C18:0 chain [cytoplasm] + 0.368644 C24:0 chain [cytoplasm]
   Note: NOTES: pseudo-reaction part of the SLIMEr formalism (PR #112); units in mg/gDWh

585. ceramide transport
   ceramide-1 (C26) [Golgi] ⇌ ceramide-1 (C26) [endoplasmic reticulum]
   MetaNetX MNXR137413

586. ceramide-1 hydroxylase (26C), EC 1.-.-.-
   ceramide-1 (C26) + H+ + NADPH + oxygen → ceramide-2' (C26) + H2O + NADP(+)  (endoplasmic reticulum)
   Genes: SCS7_SCHPO
   MetaNetX MNXR126662

587. ceramide-2' (sphinganine:n-C26:0OH) transport
   ceramide-2' (C26) [endoplasmic reticulum] ⇌ ceramide-2' (C26) [Golgi]

588. IPC synthase (PI (1-16:0, 2-16:1) ceramide-2' (C26)), EC 2.-.-.-
   ceramide-2' (C26) [Golgi] + 1-phosphatidyl-1D-myo-inositol (1-16:0, 2-16:1) [Golgi membrane] → inositol-P-ceramide B' (C26) [Golgi] + diglyceride (1-16:0, 2-16:1) [Golgi membrane]
   Genes: KEI1_SCHPO and AUR1_SCHPO

589. inositol-P-ceramide B' (C26) [Golgi] SLIME rxn
   inositol-P-ceramide B' (C26) [Golgi] → 0.938317 inositol-P-ceramide backbone [Golgi] + 0.284483 C18:0 chain [cytoplasm] + 0.396698 C26:0 chain [cytoplasm]
   Note: NOTES: pseudo-reaction part of the SLIMEr formalism (PR #112); units in mg/gDWh

590. IPC transport
   inositol-P-ceramide B' (C26) [Golgi] ⇌ inositol-P-ceramide B' (C26) [endoplasmic reticulum]

591. IPC synthase (PI (1-16:1, 2-16:1) ceramide-2' (C26)), EC 2.-.-.-
   ceramide-2' (C26) [Golgi] + 1-phosphatidyl-1D-myo-inositol (1-16:1, 2-16:1) [Golgi membrane] → inositol-P-ceramide B' (C26) [Golgi] + diglyceride (1-16:1, 2-16:1) [Golgi membrane]
   Genes: KEI1_SCHPO and AUR1_SCHPO

592. IPC synthase (PI (1-18:0, 2-16:1) ceramide-2' (C26)), EC 2.-.-.-
   ceramide-2' (C26) [Golgi] + 1-phosphatidyl-1D-myo-inositol (1-18:0, 2-16:1) [Golgi membrane] → inositol-P-ceramide B' (C26) [Golgi] + diglyceride (1-18:0, 2-16:1) [Golgi membrane]
   Genes: KEI1_SCHPO and AUR1_SCHPO

593. IPC synthase (PI (1-18:1, 2-16:1) ceramide-2' (C26)), EC 2.-.-.-
   ceramide-2' (C26) [Golgi] + 1-phosphatidyl-1D-myo-inositol (1-18:1, 2-16:1) [Golgi membrane] → inositol-P-ceramide B' (C26) [Golgi] + diglyceride (1-18:1, 2-16:1) [Golgi membrane]
   Genes: KEI1_SCHPO and AUR1_SCHPO

594. IPC synthase (PI (1-16:0, 2-18:1) ceramide-2' (C26)), EC 2.-.-.-
   ceramide-2' (C26) [Golgi] + 1-phosphatidyl-1D-myo-inositol (1-16:0, 2-18:1) [Golgi membrane] → inositol-P-ceramide B' (C26) [Golgi] + diglyceride (1-16:0, 2-18:1) [Golgi membrane]
   Genes: KEI1_SCHPO and AUR1_SCHPO

595. IPC synthase (PI (1-16:1, 2-18:1) ceramide-2' (C26)), EC 2.-.-.-
   ceramide-2' (C26) [Golgi] + 1-phosphatidyl-1D-myo-inositol (1-16:1, 2-18:1) [Golgi membrane] → inositol-P-ceramide B' (C26) [Golgi] + diglyceride (1-16:1, 2-18:1) [Golgi membrane]
   Genes: KEI1_SCHPO and AUR1_SCHPO

596. IPC synthase (PI (1-18:0, 2-18:1) ceramide-2' (C26)), EC 2.-.-.-
   ceramide-2' (C26) [Golgi] + 1-phosphatidyl-1D-myo-inositol (1-18:0, 2-18:1) [Golgi membrane] → inositol-P-ceramide B' (C26) [Golgi] + diglyceride (1-18:0, 2-18:1) [Golgi membrane]
   Genes: KEI1_SCHPO and AUR1_SCHPO

597. IPC synthase (PI (1-18:1, 2-18:1) ceramide-2' (C26)), EC 2.-.-.-
   ceramide-2' (C26) [Golgi] + 1-phosphatidyl-1D-myo-inositol (1-18:1, 2-18:1) [Golgi membrane] → inositol-P-ceramide B' (C26) [Golgi] + diglyceride (1-18:1, 2-18:1) [Golgi membrane]
   Genes: KEI1_SCHPO and AUR1_SCHPO

598. ceramide-2' (C26) [Golgi] SLIME rxn
   ceramide-2' (C26) [Golgi] → 0.696195 ceramide backbone [Golgi] + 0.284483 C18:0 chain [cytoplasm] + 0.396698 C26:0 chain [cytoplasm]
   Note: NOTES: pseudo-reaction part of the SLIMEr formalism (PR #112); units in mg/gDWh

599. ceramide transport
   ceramide-2 (C26) [Golgi] ⇌ ceramide-2 (C26) [endoplasmic reticulum]
   MetaNetX MNXR137415

600. ceramide-3 synthase (26C), EC 1.-.-.-
   ceramide-2 (C26) + H+ + NADPH + oxygen → ceramide-3 (C26) + H2O + NADP(+)  (endoplasmic reticulum)
   Genes: SCS7_SCHPO
   MetaNetX MNXR126669

601. ceramide-4 synthase (26C), EC 1.-.-.-
   ceramide-3 (C26) + H+ + NADPH + oxygen → ceramide-4 (C26) + H2O + NADP(+)  (endoplasmic reticulum)
   Genes: SCS7_SCHPO
   MetaNetX MNXR126671

602. ceramide transport
   ceramide-4 (C26) [Golgi] ⇌ ceramide-4 (C26) [endoplasmic reticulum]

603. ceramide-3 (Phytosphingosine:n-C26:0OH) transport
   ceramide-3 (C26) [endoplasmic reticulum] ⇌ ceramide-3 (C26) [Golgi]

604. IPC synthase (PI (1-16:0, 2-16:1) ceramide-3 (C26)), EC 2.-.-.-
   ceramide-3 (C26) [Golgi] + 1-phosphatidyl-1D-myo-inositol (1-16:0, 2-16:1) [Golgi membrane] → inositol-P-ceramide C (C26) [Golgi] + diglyceride (1-16:0, 2-16:1) [Golgi membrane]
   Genes: KEI1_SCHPO and AUR1_SCHPO

605. inositol-P-ceramide C (C26) [Golgi] SLIME rxn
   inositol-P-ceramide C (C26) [Golgi] → 0.954317 inositol-P-ceramide backbone [Golgi] + 0.284483 C18:0 chain [cytoplasm] + 0.396698 C26:0 chain [cytoplasm]
   Note: NOTES: pseudo-reaction part of the SLIMEr formalism (PR #112); units in mg/gDWh

606. IPC transport
   inositol-P-ceramide C (C26) [Golgi] ⇌ inositol-P-ceramide C (C26) [endoplasmic reticulum]

607. IPC synthase (PI (1-16:1, 2-16:1) ceramide-3 (C26)), EC 2.-.-.-
   ceramide-3 (C26) [Golgi] + 1-phosphatidyl-1D-myo-inositol (1-16:1, 2-16:1) [Golgi membrane] → inositol-P-ceramide C (C26) [Golgi] + diglyceride (1-16:1, 2-16:1) [Golgi membrane]
   Genes: KEI1_SCHPO and AUR1_SCHPO

608. IPC synthase (PI (1-18:0, 2-16:1) ceramide-3 (C26)), EC 2.-.-.-
   ceramide-3 (C26) [Golgi] + 1-phosphatidyl-1D-myo-inositol (1-18:0, 2-16:1) [Golgi membrane] → inositol-P-ceramide C (C26) [Golgi] + diglyceride (1-18:0, 2-16:1) [Golgi membrane]
   Genes: KEI1_SCHPO and AUR1_SCHPO

609. IPC synthase (PI (1-18:1, 2-16:1) ceramide-3 (C26)), EC 2.-.-.-
   ceramide-3 (C26) [Golgi] + 1-phosphatidyl-1D-myo-inositol (1-18:1, 2-16:1) [Golgi membrane] → inositol-P-ceramide C (C26) [Golgi] + diglyceride (1-18:1, 2-16:1) [Golgi membrane]
   Genes: KEI1_SCHPO and AUR1_SCHPO

610. IPC synthase (PI (1-16:0, 2-18:1) ceramide-3 (C26)), EC 2.-.-.-
   ceramide-3 (C26) [Golgi] + 1-phosphatidyl-1D-myo-inositol (1-16:0, 2-18:1) [Golgi membrane] → inositol-P-ceramide C (C26) [Golgi] + diglyceride (1-16:0, 2-18:1) [Golgi membrane]
   Genes: KEI1_SCHPO and AUR1_SCHPO

611. IPC synthase (PI (1-16:1, 2-18:1) ceramide-3 (C26)), EC 2.-.-.-
   ceramide-3 (C26) [Golgi] + 1-phosphatidyl-1D-myo-inositol (1-16:1, 2-18:1) [Golgi membrane] → inositol-P-ceramide C (C26) [Golgi] + diglyceride (1-16:1, 2-18:1) [Golgi membrane]
   Genes: KEI1_SCHPO and AUR1_SCHPO

612. IPC synthase (PI (1-18:0, 2-18:1) ceramide-3 (C26)), EC 2.-.-.-
   ceramide-3 (C26) [Golgi] + 1-phosphatidyl-1D-myo-inositol (1-18:0, 2-18:1) [Golgi membrane] → inositol-P-ceramide C (C26) [Golgi] + diglyceride (1-18:0, 2-18:1) [Golgi membrane]
   Genes: KEI1_SCHPO and AUR1_SCHPO

613. IPC synthase (PI (1-18:1, 2-18:1) ceramide-3 (C26)), EC 2.-.-.-
   ceramide-3 (C26) [Golgi] + 1-phosphatidyl-1D-myo-inositol (1-18:1, 2-18:1) [Golgi membrane] → inositol-P-ceramide C (C26) [Golgi] + diglyceride (1-18:1, 2-18:1) [Golgi membrane]
   Genes: KEI1_SCHPO and AUR1_SCHPO

614. ceramide-3 (C26) [Golgi] SLIME rxn
   ceramide-3 (C26) [Golgi] → 0.712194 ceramide backbone [Golgi] + 0.284483 C18:0 chain [cytoplasm] + 0.396698 C26:0 chain [cytoplasm]
   Note: NOTES: pseudo-reaction part of the SLIMEr formalism (PR #112); units in mg/gDWh

615. chorismate pyruvate lyase
   chorismate → 4-hydroxybenzoate + pyruvate  (cytoplasm)
   MetaNetX MNXR96711

616. CMP nucleosidase
   CMP + H2O → cytosine + ribose-5-phosphate  (cytoplasm)
   MetaNetX MNXR96804

617. CO2 transport
   carbon dioxide [cytoplasm] ⇌ carbon dioxide [endoplasmic reticulum]
   MetaNetX MNXR96810

618. CO2 transport
   carbon dioxide [nucleus] ⇌ carbon dioxide [cytoplasm]
   MetaNetX MNXR96810

619. CO2 transport
   carbon dioxide [cytoplasm] ⇌ carbon dioxide [peroxisome]
   MetaNetX MNXR96810

620. CO2 transport
   carbon dioxide [cytoplasm] ⇌ carbon dioxide [mitochondrion]
   MetaNetX MNXR96810

621. CO2 transport
   carbon dioxide [cytoplasm] ⇌ carbon dioxide [extracellular]
   MetaNetX MNXR96810

622. coenzyme A transport
   coenzyme A [cytoplasm] ⇌ coenzyme A [endoplasmic reticulum]
   MetaNetX MNXR96815

623. coenzyme A transport
   coenzyme A [cytoplasm] ⇌ coenzyme A [nucleus]
   MetaNetX MNXR96815

624. coenzyme A transport
   coenzyme A [peroxisome] ⇌ coenzyme A [cytoplasm]
   MetaNetX MNXR96815

625. cytidylate kinase (CMP)
   ATP + CMP → ADP + CDP  (cytoplasm)
   MetaNetX MNXR97047

626. CDP transport
   CDP [cytoplasm] ⇌ CDP [nucleus]
   MetaNetX MNXR96562

627. CDP transport, cytoplasm-ER membrane
   CDP [cytoplasm] ⇌ CDP [endoplasmic reticulum membrane]
   MetaNetX MNXR96562

628. cytidylate kinase (dCMP)
   ATP + dCMP ⇌ ADP + dCDP  (cytoplasm)
   MetaNetX MNXR97053

629. dCDP transport
   dCDP [cytoplasm] ⇌ dCDP [nucleus]
   MetaNetX MNXR97182

630. D-arabinose transport
   D-arabinose [extracellular] ⇌ D-arabinose [cytoplasm]
   Genes: GHT8_SCHPO or GHT6_SCHPO or GHT2_SCHPO or GHT8_SCHPO or GHT7_SCHPO or GHT3_SCHPO or GHT3_SCHPO or GHT1_SCHPO

631. arabinose reductase (D-arabinose)
   D-arabinose + H+ + NADPH → NADP(+) + D-arabinitol  (cytoplasm)
   Genes: YAUB_SCHPO
   Note: NOTES: added after the Biolog update (PR #149); D-arabinose_C Source

632. D-arabinitol:NAT 4-oxidoreductase, EC 1.1.1.11
   NAD + D-arabinitol → D-xylulose + H+ + NADH  (cytoplasm)
   KEGG R05604; MetaNetX MNXR95188
   Note: NOTES: added after the Biolog update (PR #149); rhea:17921;D-arabinose_C Source

633. D-glucosamine 6-phosphate uniport
   alpha-D-glucosamine 6-phosphate [extracellular] ⇌ alpha-D-glucosamine 6-phosphate [cytoplasm]

634. glucosamine-6-phosphate deaminase
   alpha-D-glucosamine 6-phosphate + H2O → ammonium + D-fructose 6-phosphate  (cytoplasm)
   MetaNetX MNXR125024

635. D-tagatose 6-phosphate 4-epimerase
   D-tagatofuranose 6-phosphate ⇌ D-fructose 6-phosphate  (cytoplasm)
   Note: NOTES: added after the Biolog update (PR #149); D-tagatose_C Source

636. D-xylose transport
   D-xylose [extracellular] ⇌ D-xylose [cytoplasm]
   Genes: GHT8_SCHPO or GHT6_SCHPO or GHT2_SCHPO or GHT8_SCHPO or GHT7_SCHPO or GHT3_SCHPO or GHT3_SCHPO or GHT1_SCHPO

637. ATP deamination
   ATP + H+ + H2O → ammonium + ITP  (cytoplasm)
   MetaNetX MNXR96130

638. ADP deamination
   ADP + H+ + H2O → ammonium + IDP  (cytoplasm)
   MetaNetX MNXR106399

639. deamino-NAD+ diffusion
   deamido-NAD(+) [cytoplasm] ⇌ deamido-NAD(+) [nucleus]
   MetaNetX MNXR97625

640. deoxyadenosine transport
   2'-deoxyadenosine [extracellular] → 2'-deoxyadenosine [cytoplasm]
   MetaNetX MNXR97081

641. deoxycytidine transport
   deoxycytidine [extracellular] → deoxycytidine [cytoplasm]
   MetaNetX MNXR97208

642. deoxyguanosine transport
   2'-deoxyguanosine [extracellular] → 2'-deoxyguanosine [cytoplasm]
   MetaNetX MNXR97324

643. deoxyinosine transport
   2'-deoxyinosine [extracellular] → 2'-deoxyinosine [cytoplasm]
   MetaNetX MNXR97466

644. deoxyuridine transport
   2'-deoxyuridine [extracellular] → 2'-deoxyuridine [cytoplasm]
   Genes: YEME_SCHPO or FUR4_SCHPO
   MetaNetX MNXR97819

645. deoxyuridine kinase (ATP:deoxyuridine)
   2'-deoxyuridine + ATP → ADP + dUMP + H+  (cytoplasm)
   MetaNetX MNXR97817

646. dUMP transport
   dUMP [cytoplasm] ⇌ dUMP [nucleus]
   MetaNetX MNXR97813

647. dephospho-CoA kinase
   3'-dephospho-CoA + ATP → ADP + coenzyme A + H+  (cytoplasm)
   MetaNetX MNXR97762

648. dihydrofolate transport
   dihydrofolic acid [cytoplasm] ⇌ dihydrofolic acid [mitochondrion]
   MetaNetX MNXR97404

649. dihydroneopterin triphosphate pyrophosphatase
   7,8-dihydroneopterin 3'-triphosphate + H2O → 7,8-dihydroneopterin 3'-phosphate + diphosphate + H+  (cytoplasm)
   MetaNetX MNXR97680

650. dihydroneopterin monophosphate dephosphorylase, EC 3.6.-.-
   7,8-dihydroneopterin 3'-phosphate + H2O → 7,8-dihydroneopterin + phosphate  (cytoplasm)
   Genes: GET3_SCHPO
   KEGG R04621; MetaNetX MNXR97679

651. dhnpt transport
   7,8-dihydroneopterin [cytoplasm] ⇌ 7,8-dihydroneopterin [mitochondrion]

652. dihydropteroate transport
   7,8-dihydropteroate [cytoplasm] ⇌ 7,8-dihydropteroate [mitochondrion]
   MetaNetX MNXR97446

653. dihydroxyacetone phosphate transport
   dihydroxyacetone phosphate [mitochondrion] ⇌ dihydroxyacetone phosphate [cytoplasm]
   MetaNetX MNXR97366

654. methylglyoxal synthase
   dihydroxyacetone phosphate → methylglyoxal + phosphate  (cytoplasm)
   MetaNetX MNXR101551

655. dihydroxyacetone phosphate transport, cytoplasm-ER membrane
   dihydroxyacetone phosphate [cytoplasm] ⇌ dihydroxyacetone phosphate [endoplasmic reticulum membrane]
   MetaNetX MNXR97366

656. dihydroxyacetone phosphate transport, cytoplasm-lipid particle
   dihydroxyacetone phosphate [cytoplasm] ⇌ dihydroxyacetone phosphate [lipid particle]
   MetaNetX MNXR97366

657. diphosphate transport
   diphosphate [cytoplasm] ⇌ diphosphate [peroxisome]
   MetaNetX MNXR103112

658. dolichol phosphate transport
   dolichyl phosphate [cytoplasm] ⇌ dolichyl phosphate [endoplasmic reticulum]

659. dolichyl beta-D-glucosyl phosphate:D-Glc-alpha-(1->3)-D-Glc-alpha-(1->3)-D-Man-alpha-(1->2)-D-Man-alpha-(1->2)-D-Man-alpha-(1->3)-[D-Man-alpha-(1->2)-D-Man-alpha-(1->3)-[D-Man-alpha-(1->2)-D-Man-alpha-(1->6)]-D-Man-alpha-(1->6)]-D-Man-beta-(1->4)-D-GlcNAc-beta-(1->4)-D-GlcNAc-diphosphodolichol alpha-1,2-glucosyltransferase, EC 2.4.1.256
   Dolichyl beta-D-glucosyl phosphate + G10599 ⇌ dolichyl phosphate + H+ + G00008  (endoplasmic reticulum)
   Genes: ALG10_SCHPO
   KEGG R06264; MetaNetX MNXR110098
   Note: NOTES: added after new annotation (PR #142)

660. Alpha-1,2-mannosyltransferase ALG9 (EC 2.4.1.259) (EC 2.4.1.261) (Asparagine-linked glycosylation protein 9) (Dol-P-Man:Man(6)GlcNAc(2)-PP-Dol alpha-1,2-mannosyltransferase) (Dol-P-Man:Man(8)GlcNAc(2)-PP-Dol alpha-1,2-mannosyltransferase)
   dolichyl D-mannosyl phosphate + G10595 ⇌ dolichyl phosphate + H+ + G10596  (endoplasmic reticulum)
   Genes: ALG9_SCHPO
   KEGG R06259; MetaNetX MNXR110093
   Note: NOTES: added after new annotation (PR #142)

661. Alpha-1,2-mannosyltransferase ALG9 (EC 2.4.1.259) (EC 2.4.1.261) (Asparagine-linked glycosylation protein 9) (Dol-P-Man:Man(6)GlcNAc(2)-PP-Dol alpha-1,2-mannosyltransferase) (Dol-P-Man:Man(8)GlcNAc(2)-PP-Dol alpha-1,2-mannosyltransferase)
   dolichyl D-mannosyl phosphate + G10597 ⇌ dolichyl phosphate + G00007  (endoplasmic reticulum)
   Genes: ALG9_SCHPO
   KEGG R06261; MetaNetX MNXR110095
   Note: NOTES: added after new annotation (PR #142)

662. Dol-P-Man:Man(7)GlcNAc(2)-PP-Dol alpha-1,6-mannosyltransferase (EC 2.4.1.260) (Asparagine-linked glycosylation protein 12) (Dolichyl-P-Man:Man(7)GlcNAc(2)-PP-dolichyl-alpha-1,6-mannosyltransferase) (Extracellular mutant protein 39) (Mannosyltransferase ALG12)
   dolichyl D-mannosyl phosphate + G10596 ⇌ dolichyl phosphate + G10597  (endoplasmic reticulum)
   Genes: ALG12_SCHPO
   KEGG R06260; MetaNetX MNXR110094
   Note: NOTES: added after new annotation (PR #142)

663. dolichyl beta-D-glucosyl phosphate:D-Man-alpha-(1->2)-D-Man-alpha-(1->2)-D-Man-alpha-(1->3)-[D-Man-alpha-(1->2)-D-Man-alpha-(1->3)-[D-Man-alpha-(1->2)-D-Man-alpha-(1->6)]-D-Man-alpha-(1->6)]-D-Man-beta-(1->4)-D-GlcNAc-beta-(1->4)-D-GlcNAc-diphosphodolichol alpha-1,3-glucosyltransferase, EC 2.4.1.267
   Dolichyl beta-D-glucosyl phosphate + G00007 ⇌ dolichyl phosphate + H+ + G10598  (endoplasmic reticulum)
   Genes: ALG6_SCHPO
   KEGG R06262; MetaNetX MNXR110096
   Note: NOTES: added after new annotation (PR #142)

664. dolichyl beta-D-glucosyl phosphate:D-Glc-alpha-(1->3)-D-Man-alpha-(1->2)-D-Man-alpha-(1->2)-D-Man-alpha-(1->3)-[D-Man-alpha-(1->2)-D-Man-alpha-(1->3)-[D-Man-alpha-(1->2)-D-Man-alpha-(1->6)]-D-Man-alpha-(1->6)]-D-Man-beta-(1->4)-D-GlcNAc-beta-(1->4)-D-GlcNAc-diphosphodolichol alpha-1,3-glucosyltransferase, EC 2.4.1.265
   Dolichyl beta-D-glucosyl phosphate + G10598 ⇌ dolichyl phosphate + H+ + G10599  (endoplasmic reticulum)
   Genes: ALG8_SCHPO
   KEGG R06263; MetaNetX MNXR110097
   Note: NOTES: added after new annotation (PR #142)

665. GPI mannosyltransferase 4 (EC 2.4.1.-) (GPI mannosyltransferase IV) (GPI-MT-IV)
   dolichyl D-mannosyl phosphate + G00149 ⇌ dolichyl phosphate + H+ + G00140  (endoplasmic reticulum)
   Genes: SMP3_SCHPO
   KEGG R07129; MetaNetX MNXR110833
   Note: NOTES: added after new annotation (PR #142)

666. UDPglucose:dolichyl-phosphate beta-D-glucosyltransferase, EC 2.4.1.117
   dolichyl phosphate + UDP-D-glucose ⇌ UDP + Dolichyl beta-D-glucosyl phosphate  (endoplasmic reticulum)
   Genes: ALG5_SCHPO
   KEGG R01005; MetaNetX MNXR106784
   Note: NOTES: added after new annotation (PR #142)

667. Dolichyl-diphosphooligosaccharide--protein glycosyltransferase subunit STT3 (Oligosaccharyl transferase subunit STT3) (EC 2.4.99.18)
   Protein asparagine + G00008 ⇌ H+ + Dolichyl diphosphate + G00009  (endoplasmic reticulum)
   Genes: STT3_SCHPO
   KEGG R05976; MetaNetX MNXR109968
   Note: NOTES: added after new annotation (PR #142)

668. Mannosyl-oligosaccharide glucosidase (EC 3.2.1.106) (Processing A-glucosidase I) (Glucosidase I)
   H2O + G00009 ⇌ G00171 + D-glucose  (endoplasmic reticulum)
   Genes: GCS1_SCHPO
   KEGG R05979; MetaNetX MNXR109970
   Note: NOTES: added after new annotation (PR #142)

669. Glucosidase 2 subunit alpha (EC 3.2.1.84) (Alpha-glucosidase II subunit alpha) (Glucosidase II subunit alpha) (Reversal of TOR2 lethality protein 2)
   H2O + G00171 ⇌ D-glucose + G00010  (endoplasmic reticulum)
   Genes: GLU2A_SCHPO
   KEGG R05980; MetaNetX MNXR109971
   Note: NOTES: added after new annotation (PR #142)

670. Glucosidase 2 subunit alpha (EC 3.2.1.84) (Alpha-glucosidase II subunit alpha) (Glucosidase II subunit alpha) (Reversal of TOR2 lethality protein 2)
   H2O + G00010 ⇌ D-glucose + G00011  (endoplasmic reticulum)
   Genes: GLU2A_SCHPO
   KEGG R05981; MetaNetX MNXR109972
   Note: NOTES: added after new annotation (PR #142)

671. Endoplasmic reticulum mannosyl-oligosaccharide 1,2-alpha-mannosidase (EC 3.2.1.113) (ER alpha-1,2-mannosidase) (Man(9)-alpha-mannosidase), EC 3.2.1.-
   4 H2O + G00011 ⇌ G00012 + 4 D-mannose  (endoplasmic reticulum)
   Genes: MNS1_SCHPO
   KEGG R05982; MetaNetX MNXR109973
   Note: NOTES: added after new annotation (PR #142)

672. alpha 1,2-mannosyloligosaccharide alpha-D-mannohydrolase, EC 3.2.1.113, 3.2.1.-
   H2O + G00011 ⇌ G10694 + D-mannose  (endoplasmic reticulum)
   Genes: MNS1_SCHPO
   KEGG R06722; MetaNetX MNXR110483
   Note: NOTES: added after new annotation (PR #142)

673. Initiation-specific alpha-1,6-mannosyltransferase (EC 2.4.1.232) (Outer chain elongation protein 1)
   GDP-alpha-D-mannose + G10694 ⇌ H+ + GDP + G01813  (endoplasmic reticulum)
   Genes: OCH1_SCHPO
   KEGG R08599; MetaNetX MNXR112120
   Note: NOTES: added after new annotation (PR #142)

674. dTTP uniport
   dTTP [extracellular] ⇌ dTTP [cytoplasm]
   MetaNetX MNXR97810

675. dTTP diphosphohydrolase, EC 3.6.1.9
   dTTP + H2O → diphosphate + dTMP + H+  (cytoplasm)
   Genes: ITPA_SCHPO
   KEGG R11323; MetaNetX MNXR97809
   Note: NOTES: added after new annotation (PR #142)

676. dUDP diffusion
   dUDP [cytoplasm] ⇌ dUDP [nucleus]
   MetaNetX MNXR97812

677. farnesyl diphosphate transport
   farnesyl diphosphate [cytoplasm] ⇌ farnesyl diphosphate [mitochondrion]
   MetaNetX MNXR99646

678. myristate (n-C14:0) transport
   myristate [extracellular] ⇌ myristate [cytoplasm]
   MetaNetX MNXR128297

679. myristate transport, cytoplasm-ER membrane
   myristate [cytoplasm] ⇌ myristate [endoplasmic reticulum membrane]
   MetaNetX MNXR128297

680. myristate transport, ER membrane-lipid particle
   myristate [endoplasmic reticulum membrane] ⇌ myristate [lipid particle]
   MetaNetX MNXR128297

681. FMN adenylyltransferase
   ATP + FMN + H+ → diphosphate + FAD  (mitochondrion)
   Genes: FAD1_SCHPO
   MetaNetX MNXR95501

682. formate transport
   formate [mitochondrion] → formate [cytoplasm]
   MetaNetX MNXR99620

683. formate transport
   fumarate [extracellular] ⇌ fumarate [cytoplasm]
   MetaNetX MNXR99715

684. fructose-1-phosphate kinase
   ATP + D-fructose 1-phosphate → ADP + D-fructose 1,6-bisphosphate + H+  (cytoplasm)

685. GDP transport
   GDP [Golgi] ⇌ GDP [cytoplasm]
   MetaNetX MNXR100096

686. GDP transport
   GDP [cytoplasm] ⇌ GDP [nucleus]
   MetaNetX MNXR100096

687. glycerol-3-phosphate shuttle
   glycerol 3-phosphate [cytoplasm] ⇌ glycerol 3-phosphate [mitochondrion]
   MetaNetX MNXR100308

688. glycerol 3-phosphate transport, mitochondrion-mitochondrial membrane
   glycerol 3-phosphate [mitochondrion] ⇌ glycerol 3-phosphate [mitochondrial membrane]
   MetaNetX MNXR100308

689. guanine transport
   guanine [cytoplasm] ⇌ guanine [mitochondrion]
   MetaNetX MNXR100465

690. guanosine transport
   guanosine [extracellular] → guanosine [cytoplasm]
   MetaNetX MNXR100433

691. guanosine kinase
   ATP + guanosine → ADP + GMP + H+  (cytoplasm)
   MetaNetX MNXR100432

692. guanosine transport
   guanosine [cytoplasm] → guanosine [mitochondrion]
   MetaNetX MNXR100433